# Familial Thoracic Aortic Aneurysm 7

Organism: Mus musculus
Source: Rat Genome Database disease ontology annotations
Evidence codes: ISO sequence orthology

Genes annotated directly (1):
- Mylk (myosin, light polypeptide kinase): ISO from OMIM; ISO from ClinVar PMID:11029314

Identifier: DOID:9006750
Synonyms: AAT7; AORTIC DISSECTION, FAMILIAL, WITH OR WITHOUT AORTIC ANEURYSM
Parent terms: is a thoracic aortic aneurysm
